# Glycerophospholipid metabolism - Mycolicibacterium duvalii
KEGG pathway mdu00564
Organism: Mycolicibacterium duvalii (Prokaryotes > Bacteria > Actinomycetota > Mycolicibacterium)
Projected from a reference pathway through KEGG orthologs, so not all of it need apply to this organism.
Only part of this genome's gene assignments is listed here.
Class: Metabolism > Lipid metabolism

## Phosphatidylethanolamine (PE) biosynthesis, PA => PS => PE (module M00093, complete in this genome)
1. Phosphatidate => CDP-diacylglycerol. CTP + Phosphatidate <=> Diphosphate + CDP-diacylglycerol (R01799, EC 2.7.7.41). Catalysed by phosphatidate cytidylyltransferase: cdsA (MDUV_22870).
2. CDP-diacylglycerol => Phosphatidylserine. CDP-diacylglycerol + L-Serine <=> CMP + Phosphatidylserine (R01800, EC 2.7.8.8). Catalysed by CDP-diacylglycerol---serine O-phosphatidyltransferase: MDUV_38120.
3. Phosphatidylserine => Phosphatidylethanolamine. Phosphatidylserine <=> Phosphatidylethanolamine + CO2 (R02055, EC 4.1.1.65). Catalysed by phosphatidylserine decarboxylase: psd (MDUV_38110).

## Further reactions
  sn-Glycerol 3-phosphate <=> Glycerone phosphate. sn-Glycerol 3-phosphate + NAD+ <=> Glycerone phosphate + NADH + H+ (R00842, EC 1.1.1.94). Catalysed by glycerol-3-phosphate dehydrogenase (NAD(P)+): gpsA (MDUV_23850), gpsA2 (MDUV_36190).
  sn-Glycerol 3-phosphate <=> Glycerone phosphate. sn-Glycerol 3-phosphate + NADP+ <=> Glycerone phosphate + NADPH + H+ (R00844, EC 1.1.1.94). Catalysed by glycerol-3-phosphate dehydrogenase (NAD(P)+): gpsA, gpsA2.
  sn-Glycerol 3-phosphate <=> Glycerone phosphate. sn-Glycerol 3-phosphate + FAD <=> Glycerone phosphate + FADH2 (R00848, EC 1.1.5.3). Catalysed by glycerol-3-phosphate dehydrogenase: glpD1 (MDUV_08090), glpD2 (MDUV_29670).
  CDP-diacylglycerol => Phosphatidylglycerophosphate. CDP-diacylglycerol + sn-Glycerol 3-phosphate <=> CMP + Phosphatidylglycerophosphate (R01801, EC 2.7.8.5). Catalysed by CDP-diacylglycerol---glycerol-3-phosphate 3-phosphatidyltransferase: pgsA (MDUV_21670).
  CDP-diacylglycerol + Phosphatidylglycerol => Cardiolipin. Phosphatidylglycerol + CDP-diacylglycerol <=> Cardiolipin + CMP (R02030, EC 2.7.8.41). Catalysed by cardiolipin synthase (CMP-forming): MDUV_13300.

## Modules complete in this genome
  Phosphatidylethanolamine (PE) biosynthesis, PA => PS => PE (M00093)
